Tetrahydrofolate biosynthesis in Nitrosococcus oceani ATCC 19707

Class: Cofactor biosynthesis. Proteins placed by automatic annotation (unreviewed entries).

Sub-pathway: 2-amino-4-hydroxy-6-hydroxymethyl-7,8-dihydropteridine diphosphate from 7,8-dihydroneopterin triphosphate
Step 3 of 4: dihydroneopterin aldolase (EC 4.1.2.25); 7,8-dihydroneopterin epimerase (EC 5.1.99.8). Genes: Noc_0039 (Q3JF15)
  7,8-dihydroneopterin = 6-hydroxymethyl-7,8-dihydropterin + glycolaldehyde [RHEA:10540]
  7,8-dihydroneopterin = 7,8-dihydromonapterin [RHEA:45328]

Sub-pathway: 7,8-dihydrofolate from 2-amino-4-hydroxy-6-hydroxymethyl-7,8-dihydropteridine diphosphate and 4-aminobenzoate
Step 1 of 2: dihydropteroate synthase (EC 2.5.1.15). Genes: Noc_2568 (Q3J825)
  (7,8-dihydropterin-6-yl)methyl diphosphate + 4-aminobenzoate = 7,8-dihydropteroate + diphosphate [RHEA:19949]
Step 2 of 2: tetrahydrofolate synthase (EC 6.3.2.17); dihydrofolate synthase (EC 6.3.2.12). Genes: Noc_1023 (Q3JCB5)
  (6S)-5,6,7,8-tetrahydrofolyl-(gamma-L-Glu)(n) + L-glutamate + ATP = (6S)-5,6,7,8-tetrahydrofolyl-(gamma-L-Glu)(n+1) + ADP + phosphate + H(+) [RHEA:10580]
  7,8-dihydropteroate + L-glutamate + ATP = 7,8-dihydrofolate + ADP + phosphate + H(+) [RHEA:23584]
  10-formyltetrahydrofolyl-(gamma-L-Glu)(n) + L-glutamate + ATP = 10-formyltetrahydrofolyl-(gamma-L-Glu)(n+1) + ADP + phosphate + H(+) [RHEA:51904]
  (6R)-5,10-methylenetetrahydrofolyl-(gamma-L-Glu)(n) + L-glutamate + ATP = (6R)-5,10-methylenetetrahydrofolyl-(gamma-L-Glu)(n+1) + ADP + phosphate + H(+) [RHEA:51912]

Sub-pathway: 5,6,7,8-tetrahydrofolate from 7,8-dihydrofolate
Step 1 of 1: dihydrofolate reductase (EC 1.5.1.3). Genes: Noc_0235 (Q3JEI1)
  (6S)-5,6,7,8-tetrahydrofolate + NADP(+) = 7,8-dihydrofolate + NADPH + H(+) [RHEA:15009]

Not placed at a step:
Other members. Genes: Noc_0884 (Q3JCQ0), Noc_0038 (Q3JF16)
